Beta-ketoadipate pathway in Azospirillum lipoferum 4B

Class: Aromatic compound metabolism. Proteins placed by automatic annotation (unreviewed entries).

Sub-pathway: 5-oxo-4,5-dihydro-2-furylacetate from catechol
Step 1 of 3: catechol 1,2-dioxygenase (EC 1.13.11.1). Genes: catA (AZOLI_p11003, G7ZC80)
  catechol + O2 = cis,cis-muconate + 2 H(+) [RHEA:23852]
Step 3 of 3: muconolactone Delta-isomerase (EC 5.3.3.4). Genes: catC (AZOLI_p11002, G7ZC79)
  (S)-muconolactone = (4,5-dihydro-5-oxofuran-2-yl)-acetate [RHEA:12348]
